# Pinene, camphor and geraniol degradation - Elizabethkingia sp. 2-6
KEGG pathway elz00907
Organism: Elizabethkingia sp. 2-6 (Prokaryotes > Bacteria > Bacteroidota > Elizabethkingia)
The steps and any description are KEGG's general ones. This genome's genes are matched to them by orthology.
Class: Metabolism > Metabolism of terpenoids and polyketides

## Reactions
- 3-Hydroxy-3-(4-methylpent-3-en-1-yl)glutaryl-CoA => 7-Methyl-3-oxo-6-octenoyl-CoA. 3-Hydroxy-3-(4-methylpent-3-en-1-yl)glutaryl-CoA <=> 7-Methyl-3-oxo-6-octenoyl-CoA + Acetate (R08090, EC 4.1.3.4). Catalysed by hydroxymethylglutaryl-CoA lyase: FCS00_10035.
- 7-Methyl-3-oxo-6-octenoyl-CoA => 5-Methylhex-4-enoyl-CoA. 7-Methyl-3-oxo-6-octenoyl-CoA + CoA <=> 5-Methylhex-4-enoyl-CoA + Acetyl-CoA (R08091, EC 2.3.1.16). Catalysed by acetyl-CoA acyltransferase: FCS00_20030.
- 3-Hydroxy-5-methylhex-4-enoyl-CoA => 5-Methyl-3-oxo-4-hexenoyl-CoA. 3-Hydroxy-5-methylhex-4-enoyl-CoA + NAD+ <=> 5-Methyl-3-oxo-4-hexenoyl-CoA + NADH + H+ (R08094, EC 1.1.1.35). Catalysed by 3-hydroxyacyl-CoA dehydrogenase: FCS00_06770.
- 5-Methyl-3-oxo-4-hexenoyl-CoA => 3-Methylcrotonyl-CoA. 5-Methyl-3-oxo-4-hexenoyl-CoA + CoA <=> 3-Methylcrotonyl-CoA + Acetyl-CoA (R08095, EC 2.3.1.16). Catalysed by acetyl-CoA acyltransferase: FCS00_20030.

## Compounds on the reference map, across all species
Acetyl-CoA; 2-Methylpropanoyl-CoA; (+)-Camphor; (-)-Camphor; 3-(4-Methylpent-3-en-1-yl)pent-2-enedioyl-CoA; Geranial; Geraniol; Geranoyl-CoA; alpha-Pinene-oxide; 5-Oxo-1,2-campholide; (+)-Bornane-2,5-dione; 3-Methylcrotonyl-CoA; (+)-exo-5-Hydroxycamphor; (Z)-2-Methyl-5-isopropylhexa-2,5-dienal; 3-Hydroxy-3-(4-methylpent-3-en-1-yl)glutaryl-CoA; [(1R)-2,2,3-Trimethyl-5-oxocyclopent-3-enyl]acetyl-CoA; cis-Citral; (R)-(+)-Citronellal; beta-Citronellol; Nerol; alpha-Pinene; Pinocarvone; (S)-(-)-Citronellal; (-)-Citronellol; Myrtenol; Myrtenal; Myrtenic acid; Pinocarveol; trans-2-Methyl-5-isopropylhexa-2,5-dienal; trans-2-Methyl-5-isopropylhexa-2,5-dienoic acid; cis-2-Methyl-5-isopropylhexa-2,5-dienoic acid; trans-2-Methyl-5-isopropylhexa-2,5-dienoyl-CoA; cis-2-Methyl-5-isopropylhexa-2,5-dienoyl-CoA; 3-Hydroxy-2,6-dimethyl-5-methylene-heptanoyl-CoA; 2,6-Dimethyl-5-methylene-3-oxo-heptanoyl-CoA; 3-Isopropylbut-3-enoyl-CoA; 3-Isopropyl-3-butenoic acid; Geranic acid; Citronellate; Citronellyl-CoA; trans-Geranyl-CoA; 7-Methyl-3-oxo-6-octenoyl-CoA; (2E)-5-Methylhexa-2,4-dienoyl-CoA; 3-Hydroxy-5-methylhex-4-enoyl-CoA; 5-Methylhex-4-enoyl-CoA; 5-Methyl-3-oxo-4-hexenoyl-CoA; [(1R)-2,2,3-Trimethyl-5-oxocyclopent-3-enyl]acetate; Bornane-2,6-dione; [(2R)-3,3,4-Trimethyl-6-oxo-3,6-dihydro-1H-pyran-2-yl]acetyl-CoA; (+)-6-exo-Hydroxycamphor; (+)-6-endo-Hydroxycamphor; [(1S)-4-Hydroxy-2,2,3-trimethylcyclopent-3-enyl]acetate; (-)-Bornane-2,5-dione; (-)-5-Oxo-1,2-campholide; (-)-3-exo-Hydroxycamphor

## Related pathways
- Valine, leucine and isoleucine degradation
